Citrate cycle (TCA cycle) - Streptomyces angustmyceticus
KEGG pathway sanu00020
Organism: Streptomyces angustmyceticus (Prokaryotes > Bacteria > Actinomycetota > Streptomyces)
The steps and any description are KEGG's general ones. This genome's genes are matched to them by orthology.
Class: Metabolism > Carbohydrate metabolism

## Citrate cycle (TCA cycle, Krebs cycle) (module M00009, complete in this genome)
Step 1: Acetyl-CoA + Oxaloacetate <=> Citrate. Citrate + CoA <=> Acetyl-CoA + H2O + Oxaloacetate (R00351, EC 2.3.3.1). Catalysed by citrate synthase: K7396_09315, K7396_09320, K7396_14520, K7396_23445.
Step 2: Citrate <=> Isocitrate. Citrate <=> cis-Aconitate + H2O (R01325, EC 4.2.1.3). Catalysed by aconitate hydratase: acnA (K7396_08660). Then: Isocitrate <=> cis-Aconitate + H2O (R01900, EC 4.2.1.3). Catalysed by aconitate hydratase: acnA. Alternatively: Citrate <=> Isocitrate (R01324, EC 4.2.1.3). Catalysed by aconitate hydratase: acnA.
Step 3: Isocitrate => 2-Oxoglutarate. Isocitrate + NADP+ <=> Oxalosuccinate + NADPH + H+ (R01899, EC 1.1.1.42). Catalysed by isocitrate dehydrogenase: K7396_29930. Then: Oxalosuccinate <=> 2-Oxoglutarate + CO2 (R00268, EC 1.1.1.42). Catalysed by isocitrate dehydrogenase: K7396_29930. Alternatively: Isocitrate + NADP+ <=> 2-Oxoglutarate + CO2 + NADPH + H+ (R00267, EC 1.1.1.42). Catalysed by isocitrate dehydrogenase: K7396_29930.
Step 4: 2-Oxoglutarate + Enzyme N6-(lipoyl)lysine => [Dihydrolipoyllysine-residue succinyltransferase] S-succinyldihydrolipoyllysine. 2-Oxoglutarate + Thiamin diphosphate <=> 3-Carboxy-1-hydroxypropyl-ThPP + CO2 (R00621, EC 1.2.4.2). Catalysed by multifunctional 2-oxoglutarate metabolism enzyme: K7396_11775. Then: 3-Carboxy-1-hydroxypropyl-ThPP + Enzyme N6-(lipoyl)lysine <=> [Dihydrolipoyllysine-residue succinyltransferase] S-succinyldihydrolipoyllysine + Thiamin diphosphate (R03316, EC 1.2.4.2). Catalysed by multifunctional 2-oxoglutarate metabolism enzyme: K7396_11775. Alternatively: 2-Oxoglutarate + Enzyme N6-(lipoyl)lysine <=> [Dihydrolipoyllysine-residue succinyltransferase] S-succinyldihydrolipoyllysine + CO2 (R01700, EC 1.2.4.2). Catalysed by multifunctional 2-oxoglutarate metabolism enzyme: K7396_11775.
Step 5: [Dihydrolipoyllysine-residue succinyltransferase] S-succinyldihydrolipoyllysine <=> Succinyl-CoA + Enzyme N6-(dihydrolipoyl)lysine. Succinyl-CoA + Enzyme N6-(dihydrolipoyl)lysine <=> CoA + [Dihydrolipoyllysine-residue succinyltransferase] S-succinyldihydrolipoyllysine (R02570, EC 2.3.1.61). Catalysed by multifunctional 2-oxoglutarate metabolism enzyme: K7396_11775.
Step 6: Enzyme N6-(dihydrolipoyl)lysine <=> Enzyme N6-(lipoyl)lysine. Enzyme N6-(dihydrolipoyl)lysine + NAD+ <=> Enzyme N6-(lipoyl)lysine + NADH + H+ (R07618, EC 1.8.1.4). Catalysed by dihydrolipoyl dehydrogenase: lpdA (K7396_26055).
  Alternative to steps 4-5: 2-Oxoglutarate <=> Succinyl-CoA. 2 Reduced ferredoxin + Succinyl-CoA + CO2 + 2 H+ <=> 2 Oxidized ferredoxin + 2-Oxoglutarate + CoA (R01197, EC 1.2.7.11, 1.2.7.3). Catalysed by 2-oxoglutarate/2-oxoacid ferredoxin oxidoreductase subunit alpha: K7396_19985; 2-oxoglutarate/2-oxoacid ferredoxin oxidoreductase subunit beta: K7396_19980.
Step 7: Succinyl-CoA <=> Succinate. ATP + Succinate + CoA <=> ADP + Orthophosphate + Succinyl-CoA (R00405, EC 6.2.1.5). Catalysed by succinyl-CoA synthetase alpha subunit: sucD (K7396_14240); succinyl-CoA synthetase beta subunit: sucC (K7396_14245).
Step 8: Succinate <=> Fumarate. Quinone + Succinate <=> Hydroquinone + Fumarate (R02164, EC 1.3.5.1). Catalysed by succinate dehydrogenase flavoprotein subunit: K7396_12750, sdhA (K7396_13870), K7396_26735; succinate dehydrogenase iron-sulfur subunit: K7396_12755, K7396_13875, K7396_26730; succinate dehydrogenase cytochrome b subunit: sdhC (K7396_13860), K7396_26740; succinate dehydrogenase membrane anchor subunit: K7396_13865.
Step 9: Fumarate <=> (S)-Malate. (S)-Malate <=> Fumarate + H2O (R01082, EC 4.2.1.2). Catalysed by fumarate hydratase, class I: K7396_12920; fumarate hydratase, class II: K7396_12960.
Step 10: (S)-Malate <=> Oxaloacetate. (S)-Malate + NAD+ <=> Oxaloacetate + NADH + H+ (R00342, EC 1.1.1.37). Catalysed by malate dehydrogenase: K7396_14160.

## Pyruvate oxidation, pyruvate => acetyl-CoA (module M00307, complete in this genome)
Step 1: Pyruvate + Thiamin diphosphate => 2-(alpha-Hydroxyethyl)thiamine diphosphate. Pyruvate + Thiamin diphosphate <=> 2-(alpha-Hydroxyethyl)thiamine diphosphate + CO2 (R00014, EC 1.2.4.1). Catalysed by pyruvate dehydrogenase E1 component: aceE (K7396_25025), aceE (K7396_26040).
Step 2: 2-(alpha-Hydroxyethyl)thiamine diphosphate + Enzyme N6-(lipoyl)lysine <=> [Dihydrolipoyllysine-residue acetyltransferase] S-acetyldihydrolipoyllysine + Thiamin diphosphate (R03270, EC 1.2.4.1). Catalysed by pyruvate dehydrogenase E1 component: aceE.
Step 3: [Dihydrolipoyllysine-residue acetyltransferase] S-acetyldihydrolipoyllysine <=> Acetyl-CoA + Enzyme N6-(dihydrolipoyl)lysine. Acetyl-CoA + Enzyme N6-(dihydrolipoyl)lysine <=> CoA + [Dihydrolipoyllysine-residue acetyltransferase] S-acetyldihydrolipoyllysine (R02569, EC 2.3.1.12). Catalysed by pyruvate dehydrogenase E2 component (dihydrolipoyllysine-residue acetyltransferase): sucB (K7396_26050).
  Alternative to steps 1-3: Pyruvate => Acetyl-CoA. Pyruvate + CoA + NAD+ <=> Acetyl-CoA + CO2 + NADH + H+ (R00209, EC 1.2.1.104). Catalysed by pyruvate dehydrogenase E1 component: aceE; dihydrolipoyl dehydrogenase: lpdA; pyruvate dehydrogenase E2 component (dihydrolipoyllysine-residue acetyltransferase): sucB. Alternatively: 2 Reduced ferredoxin + Acetyl-CoA + CO2 + 2 H+ <=> 2 Oxidized ferredoxin + Pyruvate + CoA (R01196, EC 1.2.7.11). Catalysed by 2-oxoglutarate/2-oxoacid ferredoxin oxidoreductase subunit alpha: K7396_19985; 2-oxoglutarate/2-oxoacid ferredoxin oxidoreductase subunit beta: K7396_19980.
Step 4: Enzyme N6-(dihydrolipoyl)lysine <=> Enzyme N6-(lipoyl)lysine. Reaction R07618 (lpdA), as in step 6 of module M00009.

## Further reactions
  Oxaloacetate => Phosphoenolpyruvate. GTP + Oxaloacetate <=> GDP + Phosphoenolpyruvate + CO2 (R00431, EC 4.1.1.32). Catalysed by phosphoenolpyruvate carboxykinase (GTP): K7396_13210.
  Oxaloacetate => Phosphoenolpyruvate. ITP + Oxaloacetate <=> IDP + Phosphoenolpyruvate + CO2 (R00726, EC 4.1.1.32). Catalysed by phosphoenolpyruvate carboxykinase (GTP): K7396_13210.
  Pyruvate => Oxaloacetate. ATP + Pyruvate + HCO3- <=> ADP + Orthophosphate + Oxaloacetate (R00344, EC 6.4.1.1). Catalysed by pyruvate carboxylase: K7396_33125.

## Modules complete in this genome
  Citrate cycle, first carbon oxidation, oxaloacetate => 2-oxoglutarate (M00010)
  Citrate cycle, second carbon oxidation, 2-oxoglutarate => oxaloacetate (M00011)
  Gluconeogenesis, oxaloacetate => fructose-6P (M00003)
  Citrate cycle (TCA cycle, Krebs cycle) (M00009)
  Pyruvate oxidation, pyruvate => acetyl-CoA (M00307)
